Heme biosynthesis in Wolbachia wRi

Genome GCF_000022285.1 (Alphaproteobacteria); 8 of 14 orthologous groups present.

- GlnS, Glutamyl-tRNA synthetase (COG0008; EC 6.1.1.17): WRI_RS01530 (WP_012673130.1, 476 aa), WRI_RS03105 (WP_012673213.1, 440 aa)
- HemB, Delta-aminolevulinic acid dehydratase (porphobilinogen synthase) (COG0113; EC 4.2.1.24): WRI_RS00475 (WP_006280460.1, 331 aa)
- HemC, Porphobilinogen deaminase (COG0181; EC 2.5.1.61): WRI_RS01760 (WP_012673143.1, 292 aa)
- HemD, Uroporphyrinogen-III synthase (COG1587; EC 4.2.1.75): WRI_RS04765 (WP_006280372.1, 235 aa)
- HemE, Uroporphyrinogen-III decarboxylase (COG0407; EC 4.1.1.37): WRI_RS04950 (WP_012673335.1, 338 aa)
- HemF, Coproporphyrinogen III oxidase, oxygen-dependent (COG0408; EC 1.3.3.3): WRI_RS05980 (WP_007548470.1, 274 aa)
- HemJ, Protoporphyrinogen oxidase HemJ (COG1981; EC 1.3.99.-): WRI_RS01605 (WP_010082641.1, 142 aa)
- HemH, Protoheme ferro-lyase (ferrochelatase) (COG0276; EC 4.99.1.1): WRI_RS05800 (WP_007548918.1, 315 aa)
Not found in this genome: HemA (COG0373), HemL (COG0001), HemN (COG0635), FldA (COG0716), HemY (COG1232), CysG2 (COG1648)
